Carbon fixation in photosynthetic organisms - Streptomyces pluripotens
KEGG pathway splu00710
Organism: Streptomyces pluripotens (Prokaryotes > Bacteria > Actinomycetota > Streptomyces)
Genes are placed on KEGG's reference pathway by orthology. The organism may not use every step.
Class: Metabolism > Energy metabolism

## CAM (Crassulacean acid metabolism), dark (module M00168, complete in this genome)
(1) Phosphoenolpyruvate + CO2 => Oxaloacetate. Orthophosphate + Oxaloacetate <=> H2O + Phosphoenolpyruvate + CO2 (R00345, EC 4.1.1.31). Catalysed by phosphoenolpyruvate carboxylase: LK06_019735.
(2) Oxaloacetate => (S)-Malate. (S)-Malate + NAD+ <=> Oxaloacetate + NADH + H+ (R00342, EC 1.1.1.37). Catalysed by malate dehydrogenase: LK06_020325.

## Reductive pentose phosphate cycle (Calvin cycle) (module M00165, partly present)
(1) CO2 + D-Ribulose 1,5-bisphosphate => 3-Phospho-D-glycerate. Reaction R00024. No gene is listed for this step.
(2) 3-Phospho-D-glycerate => 3-Phospho-D-glyceroyl phosphate. ATP + 3-Phospho-D-glycerate <=> ADP + 3-Phospho-D-glyceroyl phosphate (R01512, EC 2.7.2.3). Catalysed by phosphoglycerate kinase: LK06_006605.
(3) 3-Phospho-D-glyceroyl phosphate => D-Glyceraldehyde 3-phosphate. D-Glyceraldehyde 3-phosphate + Orthophosphate + NAD+ <=> 3-Phospho-D-glyceroyl phosphate + NADH + H+ (R01061, EC 1.2.1.12). Catalysed by glyceraldehyde 3-phosphate dehydrogenase (phosphorylating): LK06_031000, LK06_006610, LK06_011485.
(4) D-Glyceraldehyde 3-phosphate <=> Glycerone phosphate (R01015, EC 5.3.1.1). Catalysed by triosephosphate isomerase (TIM): LK06_006600.
(5) D-Glyceraldehyde 3-phosphate + Glycerone phosphate => D-Fructose 1,6-bisphosphate. D-Fructose 1,6-bisphosphate <=> Glycerone phosphate + D-Glyceraldehyde 3-phosphate (R01068, EC 4.1.2.13). Catalysed by fructose-bisphosphate aldolase, class II: LK06_029880, LK06_014575.
(6) D-Fructose 1,6-bisphosphate => D-Fructose 6-phosphate. D-Fructose 1,6-bisphosphate + H2O <=> D-Fructose 6-phosphate + Orthophosphate (R00762, EC 3.1.3.11). Catalysed by fructose-1,6-bisphosphatase II: LK06_021415.
(7) D-Fructose 6-phosphate + D-Glyceraldehyde 3-phosphate <=> D-Erythrose 4-phosphate + D-Xylulose 5-phosphate (R01067, EC 2.2.1.1). Catalysed by transketolase: LK06_027950, LK06_028730, LK06_028735, LK06_006520.
(8) D-Erythrose 4-phosphate + Glycerone phosphate => Sedoheptulose 1,7-bisphosphate. Sedoheptulose 1,7-bisphosphate <=> Glycerone phosphate + D-Erythrose 4-phosphate (R01829, EC 4.1.2.13). Catalysed by fructose-bisphosphate aldolase, class II: LK06_029880, LK06_014575.
(9) From the product of step 7: D-Erythrose 4-phosphate + D-Fructose 6-phosphate => Sedoheptulose 7-phosphate + D-Glyceraldehyde 3-phosphate. Sedoheptulose 7-phosphate + D-Glyceraldehyde 3-phosphate <=> D-Erythrose 4-phosphate + D-Fructose 6-phosphate (R08575, EC 2.2.1.2). Catalysed by transaldolase: LK06_006525.
(10) From the product of step 8: Sedoheptulose 1,7-bisphosphate => Sedoheptulose 7-phosphate. Reaction R01845. No gene is listed for this step.
(11) Sedoheptulose 7-phosphate + D-Glyceraldehyde 3-phosphate <=> D-Ribose 5-phosphate + D-Xylulose 5-phosphate (R01641, EC 2.2.1.1). Catalysed by transketolase: LK06_027950, LK06_028730, LK06_028735, LK06_006520.
(12) D-Ribose 5-phosphate <=> D-Ribulose 5-phosphate (R01056, EC 5.3.1.6). Catalysed by ribose 5-phosphate isomerase B: LK06_030345, LK06_009945.
(13) From the product of step 11: D-Xylulose 5-phosphate => D-Ribulose 5-phosphate. D-Ribulose 5-phosphate <=> D-Xylulose 5-phosphate (R01529, EC 5.1.3.1). Catalysed by ribulose-phosphate 3-epimerase: LK06_004055.
(14) D-Ribulose 5-phosphate => D-Ribulose 1,5-bisphosphate. Reaction R01523. No gene is listed for this step.

## Further reactions
  Pyruvate => Phosphoenolpyruvate. ATP + Pyruvate + Orthophosphate <=> AMP + Phosphoenolpyruvate + Diphosphate (R00206, EC 2.7.9.1). Catalysed by pyruvate, orthophosphate dikinase: LK06_000135, LK06_009225.

## Modules complete in this genome
  CAM (Crassulacean acid metabolism), dark (M00168)
